Purine nucleoside salvage in Mesosutterella multiformis

Class: Purine metabolism. Proteins placed by automatic annotation (unreviewed entries).

Member: purine-nucleoside phosphorylase (EC 2.4.2.1). Genes: MESMUL_12530 (A0A388SEL7)
  a purine D-ribonucleoside + phosphate = a purine nucleobase + alpha-D-ribose 1-phosphate [RHEA:19805]
